Steroid degradation - Thalassospira marina
KEGG pathway thac00984
Organism: Thalassospira marina (Prokaryotes > Bacteria > Alphaproteobacteria > Thalassospira)
Derived from the reference map by orthology, which does not show that the pathway is active here.
Class: Metabolism > Xenobiotics biodegradation and metabolism

Reactions
- 3-[(3aS,4S,5R,7aS)-5-Hydroxy-7a-methyl-1-oxooctahydro-1H-inden-4-yl]-3-oxopropanoyl-CoA => Acetyl-CoA + (3aS,4S,5R,7aS)-5-Hydroxy-7a-methyl-1-oxooctahydro-1H-indene-4-carboxyl-CoA. 3-[(3aS,4S,5R,7aS)-5-Hydroxy-7a-methyl-1-oxooctahydro-1H-inden-4-yl]-3-oxopropanoyl-CoA + CoA <=> (3aS,4S,5R,7aS)-5-Hydroxy-7a-methyl-1-oxooctahydro-1H-indene-4-carboxyl-CoA + Acetyl-CoA (R13479, EC 2.3.1.16). Catalysed by acetyl-CoA acyltransferase: CSC3H3_18530.
- 9-Carboxy-6-methyl-3,7-dioxononanoyl-CoA => Acetyl-CoA + 7-Carboxy-4-methyl-5-oxoheptanoyl-CoA. 9-Carboxy-6-methyl-3,7-dioxononanoyl-CoA + CoA <=> 7-Carboxy-4-methyl-5-oxoheptanoyl-CoA + Acetyl-CoA (R13483, EC 2.3.1.16). Catalysed by acetyl-CoA acyltransferase: CSC3H3_18530.
- 3,24-Dioxocholest-4-en-26-oyl-CoA => Propanoyl-CoA + 3-Oxochol-4-en-24-oyl-CoA. 3,24-Dioxocholest-4-en-26-oyl-CoA + CoA <=> 3-Oxochol-4-en-24-oyl-CoA + Propanoyl-CoA (R13467, EC 2.3.1.16). Catalysed by acetyl-CoA acyltransferase: CSC3H3_18530.
- 3,22-Dioxochol-4-en-24-oyl-CoA => Acetyl-CoA + 3-Oxopregnene-20-carboxyl-CoA. 3,22-Dioxochol-4-en-24-oyl-CoA + CoA <=> 3-Oxopregnene-20-carboxyl-CoA + Acetyl-CoA (R13471, EC 2.3.1.16). Catalysed by acetyl-CoA acyltransferase: CSC3H3_18530.
